# Creb3
Organism: Mus musculus (translated from human by orthology)
Identifier: E0CYW8

Regulation collected from pathway and interaction resources:
Hcfc1 (Host cell factor 1) activates Creb3 [ELM, HINT, HPRD, IntAct, LMPID, Lit-BM-17, SIGNOR, SPIKE; PMID 9389645, 9658067, 10871379, 15705566, 33961781, 9271389, 12235138, 12271126, 10629049, 18391022, 23583719, 26186194, 17145710]
Akt3 (RAC-gamma serine/threonine-protein kinase) activates Creb3 [ACSN, KEGG; PMID 10217147, 11463845, 11756412, 16680151, 17646672, 17680028, 19216069, 20214616, 20398329, 20452955, 9829964]
Csnk2a1 (Casein kinase II subunit alpha) inhibits Creb3 [PhosphoSite, SIGNOR; PMID 31941600]
Signalling regulators without a cited paper, each activates Creb3: Camk1, Camk1d, Camk1g, Camk2a, Camk2b, Camk2g, Mapk11, Mapk12, Mapk13, Mapk14, Mapk3 [KEGG-MEDICUS]; Camk4, Mapk1, Rps6ka4, Rps6ka5 [KEGG, KEGG-MEDICUS]; Crtc2, Ephb2, Prkca, Prkg1 [KEGG]; Prkaca [KEGG, Wang]; Prkacb, Prkx [Wang]
Signalling regulators without a cited paper, each inhibits Creb3: Crem, Ppp1ca [KEGG]; Gsk3b [KEGG, Wang]
Ar (Androgen receptor) regulates transcription of Creb3 [HTRIdb; PMID 20610535]
Nfkb1 (Nuclear factor NF-kappa-B p105 subunit) induces transcription of Creb3 [TRRUST, DoRothEA confidence D; PMID 17296613]
Rela (Transcription factor p65) induces transcription of Creb3 [TRRUST, DoRothEA confidence D; PMID 17296613]
Transcription factors without a cited paper, each regulates transcription of Creb3: Egr1 [KEGG, PAZAR, DoRothEA confidence D]
Binding partners, no direction known: Alg3 [HINT, IntAct; PMID 25910212, 29547901, 21516116, 31515488]; Apod [HINT, IntAct; PMID 25910212, 31515488]; Appbp2 [HPRD, SPIKE; PMID 16189514]; Aqp2 [KEGG]; Arc [KEGG]; Bcl2 [KEGG]; Bdnf [KEGG]; Bnip2 [HPRD, SPIKE; PMID 16189514]; C1ql1 [KEGG]; Ccr1 [HPRD, InnateDB, Lit-BM-17, SPIKE; PMID 15001559, 17145710]; Cdk1 [KEGG]; Cdkn1a [KEGG]; Cpn1 [KEGG]; Cpn2 [KEGG]; Creb1 [ACSN, Wang; PMID 9829964]; Creb3l1 [SPIKE, Wang; PMID 16189514]; Creb3l3 [IntAct, SPIKE, Wang; PMID 20102225, 23661758, 16713569]; Crh [KEGG]; Cyp17a1 [KEGG]; Ddit3 [IntAct, SPIKE; PMID 20102225, 23661758, 16189514]; Ddit3 [IntAct, SPIKE; PMID 20102225, 23661758, 16189514]; Emd [HINT, HPRD, SPIKE; PMID 25910212, 16189514]; Fmo3 [HINT, IntAct; PMID 25910212, 31515488]; Fos [KEGG]; Fosb [KEGG]; Gja1 [HINT, IntAct; PMID 25910212, 31515488]; Ins1 [KEGG]; Ins2 [KEGG]; Jun [KEGG]; Lct [KEGG]
Binding partners, no direction known: Lhfpl5 [HINT, IntAct; PMID 25910212, 31515488]; Mall [HPRD, SPIKE; PMID 16189514, 17145710]; Mcl1 [KEGG]; Nceh1 [KEGG]; Nfil3 [HPRD, SPIKE; PMID 12805554, 16189514]; Npy [KEGG]; Pdyn [KEGG]; Pomc [KEGG]; Slc12a9 [KEGG]; Slc20a1 [KEGG]; Star [KEGG]; Stx8 [HPRD, SPIKE; PMID 16189514]; Tg [KEGG]; Tnfsf11 [KEGG]; Ucp1 [KEGG]; Vegfd [KEGG]; Znf516 [KEGG]